L-alanine degradation via transaminase pathway in Penicillium oxalicum 114-2

Class: Amino-acid degradation. Proteins placed by automatic annotation (unreviewed entries).

Other members. Genes: PDE_08870 (S8B505)
